# RNA processing > pre-RNA splicing > U2-type-intron-specific major spliceosome > U2 small nuclear ribonucleoprotein particle (snRNP) > splicing factor 3B complex > component SF3B3/SAP130

Organism: Lotus japonicus
Source: MapMan bin assignment (MapMan store resource 543)

Genes assigned to this bin (1):
- lotjagi5g1v0358200

Identifier: 16.1.1.2.4.3
Parent bin: RNA processing > pre-RNA splicing > U2-type-intron-specific major spliceosome > U2 small nuclear ribonucleoprotein particle (snRNP) > splicing factor 3B complex
